(S)-allantoin degradation in Saccharothrix carnea

Class: Nitrogen metabolism. Proteins placed by automatic annotation (unreviewed entries).

Sub-pathway: (S)-ureidoglycolate from allantoate (aminidohydrolase route)
Step 1 of 1: allantoicase (EC 3.5.3.4). Genes: alc (B0I31_101432, A0A2P8IIC1)
  allantoate + H2O = (S)-ureidoglycolate + urea [RHEA:11016]
